C5-Branched dibasic acid metabolism - Moraxella canis
KEGG pathway mcah00660
Organism: Moraxella canis (Prokaryotes > Bacteria > other Gammaproteobacteria > Moraxella)
The steps and any description are KEGG's general ones. This genome's genes are matched to them by orthology.
Only part of this genome's gene assignments is listed here.
Class: Metabolism > Carbohydrate metabolism

Isoleucine biosynthesis, pyruvate => 2-oxobutanoate (module M00535, partly present):
1. Pyruvate => (R)-2-Methylmalate. Reaction R07399.
2. (R)-2-Methylmalate <=> 2-Methylmaleate. (R)-2-Methylmalate <=> 2-Methylmaleate + H2O (R03896, EC 4.2.1.35). Catalysed by 3-isopropylmalate/(R)-2-methylmalate dehydratase large subunit: leuC (U0021_00585); 3-isopropylmalate/(R)-2-methylmalate dehydratase small subunit: leuD (U0021_00580).
3. 2-Methylmaleate <=> D-erythro-3-Methylmalate. 2-Methylmaleate + H2O <=> D-erythro-3-Methylmalate (R03898, EC 4.2.1.35). Catalysed by 3-isopropylmalate/(R)-2-methylmalate dehydratase large subunit: leuC; 3-isopropylmalate/(R)-2-methylmalate dehydratase small subunit: leuD.
4. D-erythro-3-Methylmalate <=> 2-Oxobutanoate. 2-Oxobutanoate + CO2 + NADH + H+ <=> D-erythro-3-Methylmalate + NAD+ (R00994, EC 1.1.1.85). Catalysed by 3-isopropylmalate dehydrogenase: leuB (U0021_00570).

Further reactions:
- Pyruvate => (S)-2-Acetolactate. (S)-2-Acetolactate + CO2 <=> 2 Pyruvate (R00226, EC 2.2.1.6). Catalysed by acetolactate synthase I/II/III large subunit: U0021_03150; acetolactate synthase I/III small subunit: ilvN (U0021_03145).
